Organism: Quercus lobata
Source: MapMan bin assignment (PLAZA 5.0)

Genes assigned to this bin (1):
- LOC115970069 (splicing factor)

MapMan bin: RNA processing > pre-mRNA splicing > U2-type-intron-specific major spliceosome > U2 small nuclear ribonucleoprotein particle (snRNP) > splicing factor 3B complex > component SF3B1
Identifier: 16.2.1.2.4.1
Parent bin: RNA processing > pre-mRNA splicing > U2-type-intron-specific major spliceosome > U2 small nuclear ribonucleoprotein particle (snRNP) > splicing factor 3B complex
